# Protein biosynthesis > organelle machinery > plastidial ribosome > small ribosomal subunit proteome > component psRPS5

Organism: Glycine max
Source: MapMan bin assignment (PLAZA 5.0)

Genes assigned to this bin (2):
- LOC100820232 (30S ribosomal protein S5)
- LOC100787105 (30S ribosomal protein S5)

Identifier: 17.7.2.2.5
Parent bin: Protein biosynthesis > organelle machinery > plastidial ribosome > small ribosomal subunit proteome
